Glycosylphosphatidylinositol-anchor biosynthesis in Fusarium fujikuroi IMI 58289

Class: Glycolipid biosynthesis. Proteins placed by automatic annotation (unreviewed entries).

Other members. Genes: FFUJ_00639 (S0DK47), FFUJ_00541 (S0DN84), FFUJ_04156 (S0DQB5), FFUJ_00549 (S0DS37), FFUJ_02374 (S0DS97), FFUJ_04237 (S0DT34), FFUJ_04500 (S0DUT0), FFUJ_07900 (S0E2F1), FFUJ_07182 (S0E401), FFUJ_05944 (S0E5H3), FFUJ_08677 (S0E8P0), FFUJ_08366 (S0EAB0), FFUJ_08725 (S0EBR2), FFUJ_08607 (S0EC04), FFUJ_12261 (S0ECM8), FFUJ_09541 (S0EFW5)
